Pathway: Citrate cycle (TCA cycle) - Tessaracoccus lacteus
KEGG pathway tls00020
Organism: Tessaracoccus lacteus (Prokaryotes > Bacteria > Actinomycetota > Tessaracoccus)
Projected from a reference pathway through KEGG orthologs, so not all of it need apply to this organism.
Only part of this genome's gene assignments is listed here.
Class: Metabolism > Carbohydrate metabolism

The citrate cycle (TCA cycle, Krebs cycle) is an important aerobic pathway for the final steps of the oxidation of carbohydrates and fatty acids. The cycle starts with acetyl-CoA, the activated form of acetate, derived from glycolysis and pyruvate oxidation for carbohydrates and from beta oxidation of fatty acids. The two-carbon acetyl group in acetyl-CoA is transferred to the four-carbon compound of oxaloacetate to form the six-carbon compound of citrate. In a series of reactions two carbons in citrate are oxidized to CO2 and the reaction pathway supplies NADH for use in the oxidative phosphorylation and other metabolic processes. The pathway also supplies important precursor metabolites including 2-oxoglutarate. At the end of the cycle the remaining four-carbon part is transformed back to oxaloacetate. According to the genome sequence data, many organisms seem to lack genes for the full cycle, but contain genes for specific segments.

Pyruvate oxidation, pyruvate => acetyl-CoA (module M00307, complete in this genome):
1. Pyruvate + Thiamin diphosphate => 2-(alpha-Hydroxyethyl)thiamine diphosphate. Pyruvate + Thiamin diphosphate <=> 2-(alpha-Hydroxyethyl)thiamine diphosphate + CO2 (R00014, EC 1.2.4.1). Catalysed by pyruvate dehydrogenase E1 component: aceE (QH948_06000).
2. 2-(alpha-Hydroxyethyl)thiamine diphosphate + Enzyme N6-(lipoyl)lysine <=> [Dihydrolipoyllysine-residue acetyltransferase] S-acetyldihydrolipoyllysine + Thiamin diphosphate (R03270, EC 1.2.4.1). Catalysed by pyruvate dehydrogenase E1 component: aceE.
3. [Dihydrolipoyllysine-residue acetyltransferase] S-acetyldihydrolipoyllysine <=> Acetyl-CoA + Enzyme N6-(dihydrolipoyl)lysine. Reaction R02569.
- Alternative to steps 1-3: Pyruvate => Acetyl-CoA. Pyruvate + CoA + NAD+ <=> Acetyl-CoA + CO2 + NADH + H+ (R00209, EC 1.2.1.104). Catalysed by pyruvate dehydrogenase E1 component: aceE; dihydrolipoyl dehydrogenase: lpdA (QH948_06695), lpdA (QH948_11880). Alternatively: 2 Reduced ferredoxin + Acetyl-CoA + CO2 + 2 H+ <=> 2 Oxidized ferredoxin + Pyruvate + CoA (R01196, EC 1.2.7.1). Catalysed by pyruvate-ferredoxin/flavodoxin oxidoreductase: nifJ (QH948_11575). Alternatively: Pyruvate + CoA + Oxidized flavodoxin <=> Acetyl-CoA + CO2 + Reduced flavodoxin (R10866, EC 1.2.8.1). Catalysed by pyruvate-ferredoxin/flavodoxin oxidoreductase: nifJ.
4. Enzyme N6-(dihydrolipoyl)lysine <=> Enzyme N6-(lipoyl)lysine. Enzyme N6-(dihydrolipoyl)lysine + NAD+ <=> Enzyme N6-(lipoyl)lysine + NADH + H+ (R07618, EC 1.8.1.4). Catalysed by dihydrolipoyl dehydrogenase: lpdA.

Citrate cycle, first carbon oxidation, oxaloacetate => 2-oxoglutarate (module M00010, complete in this genome):
1. Oxaloacetate + Acetyl-CoA <=> Citrate. Citrate + CoA <=> Acetyl-CoA + H2O + Oxaloacetate (R00351, EC 2.3.3.1). Catalysed by citrate synthase: QH948_01105.
2. Citrate <=> Isocitrate. Citrate <=> cis-Aconitate + H2O (R01325, EC 4.2.1.3). Catalysed by aconitate hydratase A / 2-methylisocitrate dehydratase: acnA (QH948_06500). Then: Isocitrate <=> cis-Aconitate + H2O (R01900, EC 4.2.1.3). Catalysed by aconitate hydratase A / 2-methylisocitrate dehydratase: acnA. Alternatively: Citrate <=> Isocitrate (R01324, EC 4.2.1.3). Catalysed by aconitate hydratase A / 2-methylisocitrate dehydratase: acnA.
3. Isocitrate => 2-Oxoglutarate. Reaction R01899 then R00268 or R00267 or R00709.

Citrate cycle (TCA cycle, Krebs cycle) (module M00009, partly present):
1. Acetyl-CoA + Oxaloacetate <=> Citrate. Reaction R00351 (QH948_01105), as in step 1 of module M00010.
2. Citrate <=> Isocitrate. Reaction R01325 (acnA), as in step 2 of module M00010. Then: Reaction R01900 (acnA), as in step 2 of module M00010. Alternatively: Reaction R01324 (acnA), as in step 2 of module M00010.
3. Isocitrate => 2-Oxoglutarate. Reaction R01899 then R00268 or R00267 or R00709.
4. 2-Oxoglutarate + Enzyme N6-(lipoyl)lysine => [Dihydrolipoyllysine-residue succinyltransferase] S-succinyldihydrolipoyllysine. Reaction R00621 then R03316 or R01700.
5. [Dihydrolipoyllysine-residue succinyltransferase] S-succinyldihydrolipoyllysine <=> Succinyl-CoA + Enzyme N6-(dihydrolipoyl)lysine. Reaction R02570.
6. Enzyme N6-(dihydrolipoyl)lysine <=> Enzyme N6-(lipoyl)lysine. Reaction R07618 (lpdA), as in step 4 of module M00307.
7. Succinyl-CoA <=> Succinate. ATP + Succinate + CoA <=> ADP + Orthophosphate + Succinyl-CoA (R00405, EC 6.2.1.5). Catalysed by succinyl-CoA synthetase alpha subunit: sucD (QH948_10220); succinyl-CoA synthetase beta subunit: sucC (QH948_10225).
8. Succinate <=> Fumarate. Reaction R02164.
9. Fumarate <=> (S)-Malate. (S)-Malate <=> Fumarate + H2O (R01082, EC 4.2.1.2). Catalysed by fumarate hydratase, class I: QH948_01180; fumarate hydratase, class II: fumC (QH948_01545).
10. (S)-Malate => Oxaloacetate. Reaction R00342 or R00361.

Further reactions:
- Oxaloacetate => Phosphoenolpyruvate. GTP + Oxaloacetate <=> GDP + Phosphoenolpyruvate + CO2 (R00431, EC 4.1.1.32). Catalysed by phosphoenolpyruvate carboxykinase (GTP): QH948_06915.
- Oxaloacetate => Phosphoenolpyruvate. ITP + Oxaloacetate <=> IDP + Phosphoenolpyruvate + CO2 (R00726, EC 4.1.1.32). Catalysed by phosphoenolpyruvate carboxykinase (GTP): QH948_06915.

Modules complete in this genome:
- Citrate cycle, first carbon oxidation, oxaloacetate => 2-oxoglutarate (M00010)
- Citrate cycle, second carbon oxidation, 2-oxoglutarate => oxaloacetate (M00011)
- Pyruvate oxidation, pyruvate => acetyl-CoA (M00307)
